5-phospho-alpha-D-ribose 1-diphosphate biosynthesis in Agrobacterium tumefaciens

Class: Metabolic intermediate biosynthesis. Proteins placed by automatic annotation (unreviewed entries).

Sub-pathway: 5-phospho-alpha-D-ribose 1-diphosphate from D-ribose 5-phosphate (route I)
Step 1 of 1: ribose-phosphate diphosphokinase (EC 2.7.6.1). Genes: prs (RU07_09120, A0A0D0KZB8)
  D-ribose 5-phosphate + ATP = 5-phospho-alpha-D-ribose 1-diphosphate + AMP + H(+) [RHEA:15609]

Sub-pathway: 5-phospho-alpha-D-ribose 1-diphosphate from D-ribose 5-phosphate (route II)
Step 3 of 3: ribose 1,5-bisphosphate phosphokinase (EC 2.7.4.23). Genes: phnN (RU07_03745, A0A0D0L4L5)
  alpha-D-ribose 1,5-bisphosphate + ATP = 5-phospho-alpha-D-ribose 1-diphosphate + ADP [RHEA:20109]

Not placed at a step:
Member: phosphopentomutase (EC 5.4.2.7). Genes: deoB (RU07_03930, A0A0D0K7U0)
  alpha-D-ribose 1-phosphate = D-ribose 5-phosphate [RHEA:18793]
  2-deoxy-alpha-D-ribose 1-phosphate = 2-deoxy-D-ribose 5-phosphate [RHEA:27658]
